Glycerol degradation via glycerol kinase pathway in Sclerotinia sclerotiorum 1980 UF-70

Class: Polyol metabolism. Proteins placed by automatic annotation (unreviewed entries).

Other members. Genes: SS1G_00451 (A7E577), SS1G_05318 (A7EJ25)
